AGORA2 Dermabacter sp HFH0086: Lysine metabolism
Organism: Dermabacter sp HFH0086
5 reactions and 4 genes.

reaction | equation | compartment | EC | gene rule | PMID
L-2-Amino-6-oxopimelate conversion to 2,3,4,5-Tetrahydrodipicolinate (spontaneous) | L-2-Amino-6-oxopimelate → Water + proton + 2,3,4,5-Tetrahydrodipicolinate | cytosol | - | - | -
tetrahydrodipicolinate succinylase | Water + Succinyl-CoA + 2,3,4,5-Tetrahydrodipicolinate → Coenzyme A + N-Succinyl-2-L-amino-6-oxoheptanedioate | cytosol | 2.3.1.117 | HMPREF1484_RS06250 | -
succinyl-diaminopimelate desuccinylase | Water + N-Succinyl-LL-2,6-diaminoheptanedioate → LL-2,6-Diaminoheptanedioate + Succinate | cytosol | 3.5.1.18 | HMPREF1484_RS06255 | -
diaminopimelate epimerase | LL-2,6-Diaminoheptanedioate ⇌ meso-2,6-Diaminoheptanedioate | cytosol | 5.1.1.7 | HMPREF1484_RS00295 | -
diaminopimelate decarboxylase | meso-2,6-Diaminoheptanedioate + proton → Carbon dioxide + L-lysine | cytosol | 4.1.1.20 | HMPREF1484_RS09505 | -